Organism: Luteibacter rhizovicinus DSM 16549. Proteins placed by automatic annotation (unreviewed entries).

Other members. Genes: BJI69_21220 (A0A1L3EYN2), BJI69_21215 (A0A1L3EYP3)

Pathway: poly-(R)-3-hydroxybutanoate biosynthesis (biopolymer metabolism) in Luteibacter rhizovicinus DSM 16549.
